Organism: Chelatococcus caeni. Proteins placed by automatic annotation (unreviewed entries).

Sub-pathway: D-ribose 5-phosphate from beta-D-ribopyranose
Step 2 of 2: ribokinase (EC 2.7.1.15). Genes: rbsK (GGR16_002268, A0A840C155)
  D-ribose + ATP = D-ribose 5-phosphate + ADP + H(+) [RHEA:13697]

Pathway: D-ribose degradation (carbohydrate metabolism) in Chelatococcus caeni.
